Pathway: Caprolactam degradation - Nocardia cyriacigeorgica
KEGG pathway ncy00930
Organism: Nocardia cyriacigeorgica (Prokaryotes > Bacteria > Actinomycetota > Nocardia)
Derived from the reference map by orthology, which does not show that the pathway is active here.
Class: Metabolism > Xenobiotics biodegradation and metabolism

[Reactions]
  epsilon-Caprolactone => 6-Hydroxyhexanoic acid. epsilon-Caprolactone + H2O <=> 6-Hydroxyhexanoic acid (R03751, EC 3.1.1.17, 3.1.1.83). Catalysed by gluconolactonase: NOCYR_4197; epsilon-lactone hydrolase: NOCYR_1901, NOCYR_4442.
  5-Carboxy-2-pentenoyl-CoA => (3S)-3-Hydroxyadipyl-CoA. 5-Carboxy-2-pentenoyl-CoA + H2O <=> (3S)-3-Hydroxyadipyl-CoA (R06942, EC 4.2.1.17). Catalysed by enoyl-CoA hydratase: NOCYR_1111, NOCYR_4053; 3-hydroxyacyl-CoA dehydrogenase / enoyl-CoA hydratase / 3-hydroxybutyryl-CoA epimerase: NOCYR_0266.
  (3S)-3-Hydroxyadipyl-CoA => 3-Oxoadipyl-CoA. (3S)-3-Hydroxyadipyl-CoA + NAD+ <=> 3-Oxoadipyl-CoA + NADH + H+ (R06941, EC 1.1.1.35). Catalysed by 3-hydroxyacyl-CoA dehydrogenase / enoyl-CoA hydratase / 3-hydroxybutyryl-CoA epimerase: NOCYR_0266.
  Cyclohexane => Cyclohexanol. Cyclohexane + Oxygen + NADH + H+ <=> Cyclohexanol + NAD+ + H2O (R06945, EC 1.14.15.3). Catalysed by alkane 1-monooxygenase: alkB (NOCYR_4338), alkA (NOCYR_4341), alkB (NOCYR_2725), alkB (NOCYR_2826).
